Purine and Pyrimidine Biosynthesis in Tistlia consotensis USBA 355
Subsystem of EMBL GEMs Tistlia consotensis USBA 355, a genome-scale metabolic model of Tistlia consotensis USBA 355. It holds 20 reactions and 24 genes.
The model file names no subsystems; reactions are grouped by the subsystem or pathway that their identifiers have in BiGG, VMH, KEGG or MetaCyc, so a group may be only a fragment of its pathway.

reaction | equation | compartment | EC | gene rule | PMID
Adenylosuccinate synthase | L-Aspartate + GTP + IMP → N6-(1,2-Dicarboxyethyl)-AMP + GDP + 2 H+ + Phosphate | cytosol | 6.3.4.4 | WP_085124977.1 | -
Adenylsuccinate lyase | N6-(1,2-Dicarboxyethyl)-AMP ⇌ AMP + Fumarate | cytosol | 4.3.2.2 | WP_085126368.1 | -
Adenylosuccinate lyase | (S)-2-[5-Amino-1-(5-phospho-D-ribosyl)imidazole-4-carboxamido]succinate ⇌ 5-Amino-1-(5-Phospho-D-ribosyl)imidazole-4-carboxamide + Fumarate | cytosol | 4.3.2.2 | WP_085126368.1 | -
Phosphoribosylaminoimidazolecarboxamide formyltransferase | 10-Formyltetrahydrofolate + 5-Amino-1-(5-Phospho-D-ribosyl)imidazole-4-carboxamide ⇌ 5-Formamido-1-(5-phospho-D-ribosyl)imidazole-4-carboxamide + 5,6,7,8-Tetrahydrofolate | cytosol | 2.1.2.3 | WP_085122024.1 | -
IMP cyclohydrolase | H2O + IMP ⇌ 5-Formamido-1-(5-phospho-D-ribosyl)imidazole-4-carboxamide | cytosol | 3.5.4.10 | WP_085122024.1 | -
Phosphoribosylglycinamide formyltransferase | 10-Formyltetrahydrofolate + N1-(5-Phospho-D-ribosyl)glycinamide ⇌ N2-Formyl-N1-(5-phospho-D-ribosyl)glycinamide + H+ + 5,6,7,8-Tetrahydrofolate | cytosol | 2.1.2.2 | WP_085122179.1 or WP_085127104.1 | -
Phosphoribosylformylglycinamidine synthase | ATP + N2-Formyl-N1-(5-phospho-D-ribosyl)glycinamide + L-Glutamine + H2O → ADP + 2-(Formamido)-N1-(5-phospho-D-ribosyl)acetamidine + L-Glutamate + H+ + Phosphate | cytosol | 6.3.5.3 | WP_085123875.1 or WP_085123876.1 | -
Phosphoribosylaminoimidazole synthase | ATP + 2-(Formamido)-N1-(5-phospho-D-ribosyl)acetamidine → ADP + 5-amino-1-(5-phospho-D-ribosyl)imidazole + 2 H+ + Phosphate | cytosol | 6.3.3.1 | WP_085127102.1 | -
Aspartate carbamoyltransferase | L-Aspartate + Carbamoyl phosphate → N-Carbamoyl-L-aspartate + H+ + Phosphate | cytosol | 2.1.3.2 | WP_085124274.1 | -
Dihydroorotase | (S)-Dihydroorotate + H2O ⇌ N-Carbamoyl-L-aspartate + H+ | cytosol | 3.5.2.3 | WP_085120562.1 or WP_085124273.1 | -
CTP synthase (glutamine) | ATP + L-Glutamine + H2O + UTP → ADP + CTP + L-Glutamate + 2 H+ + Phosphate | cytosol | 6.3.4.2 | WP_085125506.1 | -
Dihydroorotic acid (menaquinone-8) | (S)-Dihydroorotate + Menaquinone 8 → Menaquinol 8 + Orotate | cytosol | - | - | -
Orotate phosphoribosyltransferase | Orotidine 5'-phosphate + Diphosphate ⇌ Orotate + 5-Phospho-alpha-D-ribose 1-diphosphate | cytosol | 2.4.2.10 | WP_085120464.1 | -
Glutamine phosphoribosyldiphosphate amidotransferase | L-Glutamine + H2O + 5-Phospho-alpha-D-ribose 1-diphosphate → L-Glutamate + Diphosphate + 5-Phospho-beta-D-ribosylamine | cytosol | 2.4.2.14 | WP_085121408.1 | -
Phosphoribosylglycinamide synthase | ATP + Glycine + 5-Phospho-beta-D-ribosylamine ⇌ ADP + N1-(5-Phospho-D-ribosyl)glycinamide + H+ + Phosphate | cytosol | 6.3.4.13 | WP_085125069.1 or WP_085127102.1 | -
IMP dehydrogenase | H2O + IMP + NAD+ → H+ + NADH + Xanthosine 5'-phosphate | cytosol | 1.1.1.205 | WP_085121343.1 or WP_085123157.1 or WP_085123560.1 | -
GMP synthase | ATP + Ammonium + Xanthosine 5'-phosphate → AMP + GMP + 2 H+ + Diphosphate | cytosol | 6.3.5.2 | WP_085121347.1 or WP_085122540.1 | -
GMP synthase | ATP + L-Glutamine + H2O + Xanthosine 5'-phosphate → AMP + L-Glutamate + GMP + 2 H+ + Diphosphate | cytosol | 6.3.5.2 | WP_085121347.1 or WP_085122540.1 | -
Orotidine-5'-phosphate decarboxylase | H+ + Orotidine 5'-phosphate → CO2 + UMP | cytosol | 4.1.1.23 | WP_085120981.1 or WP_085124330.1 | -
Phosphoribosylaminoimidazolesuccinocarboxamide synthase | 5-amino-1-(5-phospho-D-ribosyl)imidazole-4-carboxylate + L-Aspartate + ATP → (S)-2-[5-Amino-1-(5-phospho-D-ribosyl)imidazole-4-carboxamido]succinate + ADP + H+ + Phosphate | cytosol | 6.3.2.6 | WP_085120927.1 or WP_085123881.1 | -